One subsystem of AGORA2 Lactobacillus jensenii 269 3, a genome-scale metabolic model of Lactobacillus jensenii 269 3, version 2.01: 12 reactions and 13 genes.
Reactions are grouped by the subsystem they have in other AGORA2 strains.

1. 1-Pyrroline-4-hydroxy-2-carboxylate aminohydrolase (decyclizing), EC 3.5.4.22
   1-Pyrroline-4-hydroxy-2-carboxylate + H2O + H+ ⇌ 2,5-Dioxopentanoate + Ammonium  (cytoplasm)
   Genes: LACJE0001_RS07135

2. 5-deoxyadenosine nuclosidase
   5-Deoxyadenosine + H2O → 5-deoxyribose + Adenine  (cytoplasm)

3. Adenosylmethionine Decarboxylase, EC 4.1.1.50
   S-Adenosyl-L-methionine + H+ → S-Adenosylmethioninamine + CO2  (cytoplasm)

4. Arginine deiminase, EC 3.5.3.6
   L-arginine + H2O → L-citrulline + Ammonium  (cytoplasm)
   Genes: arcA [WP_006585717.1] or LACJE0001_RS06415 or arcA [WP_006585717.1] or LACJE0001_RS06415

5. Carbamate kinase, EC 2.7.2.2
   ATP + CO2 + Ammonium ⇌ ADP + Carbamoyl phosphate + 2 H+  (cytoplasm)
   Genes: arcC [WP_006588247.1] or LACJE0001_RS06410

6. N-acetylornithine carbamoyltransferase, EC 2.1.3.9
   N(2)-acetyl-L-ornithine + Carbamoyl phosphate → N-Acetyl-L-citrulline + phosphate  (cytoplasm)
   Genes: BUE77_RS04020 [WP_006587890.1] or BUE77_RS04015 [WP_006584862.1]

7. Creatinine iminohydrolase
   creatinine + H2O + H+ ⇌ N-Methylhydantoin + Ammonium  (cytoplasm)
   Genes: LACJE0001_RS07145

8. L-Erythro-4-Hydroxyglutamate:2-Oxoglutarate Aminotransferase, EC 2.6.1.1
   2-Oxoglutarate + erythro-4-hydroxy-L-glutamate(1-) → 4-hydroxy-2-oxoglutarate(2-) + L-glutamate  (cytoplasm)
   Genes: BUE77_RS05360 [WP_006588370.1] or LACJE0001_RS07860

9. ornithine transacetylase, EC 2.3.1.35
   N(2)-acetyl-L-ornithine + L-glutamate ⇌ N-acetyl-L-glutamate(2-) + Ornithine  (cytoplasm)
   Genes: 596325.3.1405_17.peg

10. ornithine cyclodeaminase, EC 4.3.1.12
   Ornithine → Ammonium + L-proline  (cytoplasm)
   Genes: 596325.3.1093.peg

11. methylthioadenosine nucleosidase, EC 3.2.2.16
   5-Methylthioadenosine + H2O → 5-Methylthio-D-ribose + Adenine  (cytoplasm)
   Genes: LACJE0001_RS04495 and LACJE0001_RS04495

12. Succinylarginine dihydrolase, EC 2.6.1.69
   2 H2O + 2 H+ + N2-Succinyl-L-arginine → CO2 + 2 Ammonium + N2-Succinyl-L-ornithine  (cytoplasm)
   Genes: arcA [WP_006585717.1] or LACJE0001_RS06415

Subsystem: Arginine and proline metabolism